Organism: Oryza punctata

Inferred computationally, by protein orthology, from the curated rice pathway; names of forms and residue numbers follow that pathway's proteins.

Steps in order:

Step 1: aspartate kinase
L-Asp + ATP -> L-aspartyl-4-phosphate + ADP
Compartment: cytosol
Enzyme or catalyst: aspartate kinase, aspartate kinase activity (EC 2.7.2.4)
Where:
  L-Asp = L-aspartate(1-)
  L-aspartyl-4-phosphate = 4-phospho-L-aspartic acid
  aspartate kinase = any of OPUNC03G38150, OPUNC08G10590, OPUNC01G41610, OPUNC07G09960, OPUNC09G03750
Leads to: step 2
Leads on, in another pathway, to: aspartate-semialdehyde dehydrogenase plastidic

Step 2: aspartate-semialdehyde dehydrogenase
L-aspartyl-4-phosphate + NADPH + H+ -> L-aspartate-semialdehyde + NADP+ + Pi
Compartment: cytosol
Enzyme or catalyst: aspartate-semialdehyde dehydrogenase, aspartate-semialdehyde dehydrogenase (NADP+) activity (EC 1.2.1.11)
Where:
  L-aspartate-semialdehyde = L-aspartic 4-semialdehyde
  aspartate-semialdehyde dehydrogenase = any of OPUNC03G23880, OPUNC03G32010, OPUNC10G12800
Leads to: step 3
Leads on, in another pathway, to: dihydrodipicolinate synthase

Step 3: homoserine dehydrogenase
L-aspartate-semialdehyde + H+ + NAD(P)H -> homoserine + NAD(P)+
Compartment: cytosol
Enzyme or catalyst: homoserine dehydrogenase, homoserine dehydrogenase activity (EC 1.1.1.3)
Where:
  NAD(P)H = any of NADH, NADPH
  homoserine = L-homoserine
  NAD(P)+ = any of NAD+, NADP+
  homoserine dehydrogenase = any of OPUNC11G01470, OPUNC08G10590, OPUNC09G03750

Members (9): OPUNC01G41610, OPUNC03G23880, OPUNC03G32010, OPUNC03G38150, OPUNC07G09960, OPUNC08G10590, OPUNC09G03750, OPUNC10G12800, OPUNC11G01470

Name of the pathway: Homoserine biosynthesis
Plant Reactome R-OPU-1119295; GO: L-homoserine biosynthetic process (GO:0009090)

Parent pathway: Amino acid biosynthesis